L-serine biosynthesis in Blastomyces gilchristii SLH14081

Class: Amino-acid biosynthesis. Proteins placed by automatic annotation (unreviewed entries).

Sub-pathway: L-serine from 3-phospho-D-glycerate
Step 1 of 3: phosphoglycerate dehydrogenase (EC 1.1.1.95); 2-oxoglutarate reductase (EC 1.1.1.399). Genes: BDBG_07656 (A0A179UW17)
  (2R)-3-phosphoglycerate + NAD(+) = 3-phosphooxypyruvate + NADH + H(+) [RHEA:12641]
  (R)-2-hydroxyglutarate + NAD(+) = 2-oxoglutarate + NADH + H(+) [RHEA:49612]

Not placed at a step:
Other members. Genes: BDBG_06712 (A0A179USD2)
